Organism: Acer yangbiense. Proteins placed by automatic annotation (unreviewed entries).

Member: chlorophyllase (EC 3.1.1.14). Genes: EZV62_000690 (A0A5C7IS70)
  a chlorophyll + H2O = a chlorophyllide + phytol + H(+) [RHEA:19605]
Other members. Genes: EZV62_010700 (A0A5C7I583)

Pathway: chlorophyll degradation (porphyrin-containing compound metabolism) in Acer yangbiense.
